# Cell wall organisation > sporopollenin > export

Organism: Vanilla planifolia
Source: MapMan bin assignment (PLAZA 5.0)

Cell wall organisation > sporopollenin > export > sporopollenin precursor exporter (1):
HPP92_026181

Identifier: 21.8.2
Parent bin: Cell wall organisation > sporopollenin
Child terms with annotated genes: Cell wall organisation > sporopollenin > export > sporopollenin precursor exporter (1)
